ecModel_batch (Yeast-Species-GEMs, ec_Tetrapisispora_blattae_GEM): Sulfur metabolism
Organism: Henningerozyma blattae
17 reactions and 17 genes.

1. ATP adenylyltransferase (r_0223), EC 2.7.7.5, 2.7.7.53
   ADP + GTP + H+ → P1-(5'-adenosyl),P4-(5'-guanosyl) tetraphosphate + phosphate  (cytoplasm)
   Genes: APA1

2. ATP adenylyltransferase (r_0224), EC 2.7.7.5, 2.7.7.53
   GDP + GTP + H+ → P(1),P(4)-bis(5'-guanosyl) tetraphosphate + phosphate  (cytoplasm)
   Genes: APA1

3. O-acetylhomoserine (thiol)-lyase (r_0812), EC 2.5.1.47, 2.5.1.49
   methanethiol + O-acetyl-L-homoserine → acetate + H+ + L-methionine  (cytoplasm)
   Genes: MET17

4. sulfate adenylyltransferase (r_1025), EC 2.7.7.4
   ATP + H+ + sulphate → 5'-adenylyl sulfate + diphosphate  (cytoplasm)
   Genes: MET3

5. adenylyl-sulfate kinase (No1) (r_0154No1)
   5'-adenylyl sulfate + ATP + 6.3131e-05 prot_I2GZ20 → 3'-phospho-5'-adenylyl sulfate + ADP + H+  (cytoplasm)
   Genes: MET14

6. phosphoadenylyl-sulfate reductase (thioredoxin) (r_0883), EC 1.8.4.8
   3'-phospho-5'-adenylyl sulfate + TRX1 → adenosine 3',5'-bismonophosphate + 2 H+ + sulphite + TRX1 disulphide  (cytoplasm)
   Genes: (TRX2 and MET16) or (TRX1 and MET16)

7. 3',5'-bisphosphate nucleotidase (r_0032), EC 3.1.3.7
   adenosine 3',5'-bismonophosphate + H2O → AMP + phosphate  (cytoplasm)
   Genes: MET22

8. sulfite reductase (NADPH2) (r_1027), EC 1.8.1.2
   5 H+ + 3 NADPH + sulphite → 3 H2O + hydrogen sulfide + 3 NADP(+)  (cytoplasm)
   Genes: MET10 and MET5

9. cysteine synthase (r_0312), EC 2.5.1.47, 2.5.1.49
   hydrogen sulfide + O-acetyl-L-serine → acetate + H+ + L-cysteine  (cytoplasm)
   Genes: MET17

10. cystathionine gamma-synthase (r_0311), EC 2.5.1.48
   L-cysteine + O-acetyl-L-homoserine → acetate + H+ + L-cystathionine  (cytoplasm)
   Genes: STR2

11. O-acetylhomoserine (thiol)-lyase (r_0813), EC 2.5.1.47, 2.5.1.49
   hydrogen sulfide + O-acetyl-L-homoserine → acetate + H+ + L-homocysteine  (cytoplasm)
   Genes: MET17

12. sulfate adenylyltransferase (ADP) (r_1026), EC 2.7.7.5, 2.7.7.53
   ADP + H+ + sulphate → 5'-adenylyl sulfate + phosphate  (cytoplasm)
   Genes: APA1

13. (R)-lactate:ferricytochrome-c 2-oxidoreductase (r_0001), EC 1.1.2.4, 1.1.99.-
   (R)-lactate [cytoplasm] + 2 ferricytochrome c [mitochondrion] → 2 ferrocytochrome c [mitochondrion] + pyruvate [cytoplasm]
   Genes: (DLD1 and CYC7) or (DLD1 and CYC1) or (CYC7 and DLD3) or (DLD3 and CYC1)

14. ferrocytochrome-c:hydrogen-peroxide oxidoreductase (arm) (arm_r_0437)
   2 ferrocytochrome c + hydrogen peroxide → pmet_r_0437  (mitochondrion)
   Genes: (CYC7 and CCP1) or (CYC1 and CCP1)

15. ferrocytochrome-c:hydrogen-peroxide oxidoreductase (No1) (r_0437No1)
   pmet_r_0437 [mitochondrion] + 2.7778e-07 prot_I2H1Y6 [cytoplasm] + 2.7778e-07 prot_I2H3D5 [cytoplasm] → 2 ferricytochrome c [mitochondrion] + 2 H2O [mitochondrion]
   Genes: CYC7 and CCP1

16. (R)-lactate:ferricytochrome-c 2-oxidoreductase (r_0002), EC 1.1.2.4, 1.1.99.-
   (R)-lactate + 2 ferricytochrome c → 2 ferrocytochrome c + pyruvate  (mitochondrion)
   Genes: (DLD2 and CYC7) or (DLD2 and CYC1)

17. ferrocytochrome-c:hydrogen-peroxide oxidoreductase (No2) (r_0437No2)
   pmet_r_0437 [mitochondrion] + 2.7778e-07 prot_I2H1Y6 [cytoplasm] → 2 ferricytochrome c [mitochondrion] + 2 H2O [mitochondrion]
   Genes: CCP1

Genes: DLD1, CYC7, CYC1, DLD3, DLD2, MET22, APA1, STR2, MET17, TRX2, MET16, TRX1, MET3, MET10, MET5, MET14, CCP1